# Protein processing in endoplasmic reticulum - Bacteroides zhangwenhongii
KEGG pathway bza04141
Organism: Bacteroides zhangwenhongii (Prokaryotes > Bacteria > Bacteroidota > Bacteroides)
Projected from a reference pathway through KEGG orthologs, so not all of it need apply to this organism.
Only part of this genome's gene assignments is listed here.
Class: Genetic Information Processing > Folding, sorting and degradation

The endoplasmic reticulum (ER) is a subcellular organelle where proteins are folded with the help of lumenal chaperones. Newly synthesized peptides enter the ER via the sec61 pore and are glycosylated. Correctly folded proteins are packaged into transport vesicles that shuttle them to the Golgi complex. Misfolded proteins are retained within the ER lumen in complex with molecular chaperones. Proteins that are terminally misfolded bind to BiP and are directed toward degradation through the proteasome in a process called ER-associated degradation (ERAD). Accumulation of misfolded proteins in the ER causes ER stress and activates a signaling pathway called the unfolded protein response (UPR). In certain severe situations, however, the protective mechanisms activated by the UPR are not sufficient to restore normal ER function and cells die by apoptosis.

[Genes]
  ACNOHN_12600: Hsp20/alpha crystallin family protein [K13993]
